# 18 > 5 > 1 > 1 > 3

Organism: Solanum tuberosum
Source: MapMan bin assignment (Mercator4 v7, UniTato)

18 > 5 > 1 > 1 > 3 > 1 (1):
- Soltu.DM.07G026720

18 > 5 > 1 > 1 > 3 > 2 (2):
- Soltu.DM.03G010360
- PGSC0003DMG402008641

18 > 5 > 1 > 1 > 3 > 3 (3):
- Soltu.DM.01G019900
- Soltu.DM.01G019910
- Soltu.DM.12G001630

Identifier: 18.5.1.1.3
Parent bin: Protein modification > dephosphorylation > protein serine/threonine protein phosphatase activities > PPP Fe/Zn-dependent protein phosphatase activities
Child terms with annotated genes: 18 > 5 > 1 > 1 > 3 > 1 (1); 18 > 5 > 1 > 1 > 3 > 2 (2); 18 > 5 > 1 > 1 > 3 > 3 (3)
